Cysteine and methionine metabolism in Magnaporthe oryzae (strain 70-15 / ATCC MYA-4617 / FGSC 8958)
Subsystem of Path2Models BMID000000141944, a genome-scale metabolic model of Magnaporthe oryzae (strain 70-15 / ATCC MYA-4617 / FGSC 8958). It holds 41 reactions and 31 genes.
The model assigns no subsystems; reactions are grouped by the KEGG pathway of their KEGG reaction, so a group may be only a fragment of its pathway. Arrows are two-way because the pipeline did not curate directions.

reaction | equation | compartment | EC | gene rule | PMID
L-serine hydro-lyase (adding homocysteine; L-cystathionine-forming) | H2O + L-cystathionine dizwitterion <=> homocysteine zwitterion + L-serine | intracellular | 4.2.1.22 | MGG_07384 | -
L-cystathionine L-homocysteine-lyase (deaminating; pyruvate-forming) | H2O + L-cystathionine dizwitterion <=> homocysteine zwitterion + NH4(+) + pyruvate | intracellular | 4.4.1.8 | MGG_07074 | -
5-Methyltetrahydropteroyltri-L-glutamate:L-homocysteine S-methyltransferase | homocysteine zwitterion + 5-methyltetrahydropteroyltri-L-glutamate(4-) <=> tetrahydropteroyltri-L-glutamate(4-) + L-methionine zwitterion | intracellular | 2.1.1.14 | MGG_06712 or MGG_10852 or MGG_04215 | -
R07396 | 4-methylthio-2-oxobutanoate + L-glutamate <=> 2-oxoglutarate + L-methionine zwitterion | intracellular | 2.6.1.2, 2.6.1.42, 2.6.1.5, 2.6.1.57, 2.6.1.6, 2.6.1.73 | MGG_09919 | -
L-cysteate:2-oxoglutarate aminotransferase | 2-oxoglutarate + L-cysteate(1-) <=> 3-sulfonatopyruvate(2-) + L-glutamate | intracellular | 2.6.1.1 | MGG_04156 or MGG_06530 | -
3-sulfino-L-alanine:2-oxoglutarate aminotransferase | 2-oxoglutarate + 3-sulfino-L-alanine <=> 3-sulfinyl-pyruvate + L-glutamate | intracellular | 2.6.1.-, 2.6.1.1 | MGG_04156 or MGG_06530 | -
L-Cysteine:2-oxoglutarate aminotransferase | 2-oxoglutarate + L-cysteine zwitterion <=> 3-mercaptopyruvate + L-glutamate | intracellular | 2.6.1.1, 2.6.1.3 | MGG_04156 or MGG_06530 | -
3-Mercaptopyruvate:cyanide sulfurtransferase | pyruvate + trioxidosulfanidosulfate(1-) <=> 3-mercaptopyruvate + HSO(3)(-) | intracellular | 2.8.1.2 | MGG_04087 | -
L-cysteine:2-oxoglutarate aminotransferase | 2-oxoglutarate + L-cysteine zwitterion <=> 3-mercaptopyruvate + glutamate(1-) | intracellular | 2.6.1.1 | MGG_04156 or MGG_06530 | -
3-Mercaptolactate:NAD+ oxidoreductase | H(+) + NADH(2-) + 3-mercaptopyruvate <=> NAD(+) + 3-Mercaptolactate | intracellular | 1.1.1.27 | MGG_10453 | -
L-Homoserine:NAD+ oxidoreductase | H(+) + NADH(2-) + L-aspartate 4-semialdehyde <=> L-homoserine zwitterion + NAD(+) | intracellular | 1.1.1.3 | MGG_11450 | -
L-homoserine:NADP+ oxidoreductase | H(+) + L-aspartate 4-semialdehyde + NADPH <=> L-homoserine zwitterion + NADP(+) | intracellular | 1.1.1.3 | MGG_11450 | -
Acetyl-CoA:L-homoserine O-acetyltransferase | CoA + O-acetyl-L-homoserine zwitterion <=> acetyl-CoA(4-) + L-homoserine zwitterion | intracellular | 2.3.1.31 | MGG_01469 or MGG_07627 | -
L-Aspartate-4-semialdehyde:NADP+ oxidoreductase (phosphorylating) | H(+) + 4-phosphonato-L-aspartic acid(2-) + NADPH <=> L-aspartate 4-semialdehyde + NADP(+) + phosphate | intracellular | 1.2.1.11 | MGG_03051 | -
O-acetyl-L-homoserine acetate-lyase (L-homocysteine forming) | H(+) + thioredoxin + trioxidosulfanidosulfate(1-) + O-acetyl-L-homoserine zwitterion <=> homocysteine zwitterion + thioredoxin disulfide + acetate + HSO(3)(-) | intracellular | 2.5.1.49 | MGG_03583 or MGG_07195 | -
O3-acetyl-L-serine:hydrogen-sulfide 2-amino-2-carboxyethyltransferase | acetate + L-cysteine zwitterion <=> O-acetyl-L-serine zwitterion + hydrogen sulfide | intracellular | 2.5.1.47, 2.5.1.49, 2.5.1.65, 4.2.99.8 | MGG_06466 or MGG_13510 | -
O4-succinyl-L-homoserine:hydrogen sulfide S-(3-amino-3-carboxypropyl)transferase | O-succinyl-L-homoserinate(1-) + hydrogen sulfide <=> homocysteine zwitterion + succinate(2-) | intracellular | 2.5.1.-, 2.5.1.48, 4.2.99.9 | MGG_03583 | -
S-Adenosyl-L-homocysteine hydrolase | S-adenosyl-L-homocysteine + H2O <=> homocysteine zwitterion + adenosine | intracellular | 3.3.1.1 | MGG_05155 | -
S-Adenosyl-L-methionine:L-homocysteine S-methyltransferase | H(+) + S-adenosyl-L-homocysteine + L-methionine zwitterion <=> homocysteine zwitterion + S-adenosyl-L-methionine | intracellular | 2.1.1.-, 2.1.1.10 | MGG_04215 or MGG_06712 or MGG_10852 | -
ATP:L-methionine S-adenosyltransferase | H2O + ATP + L-methionine zwitterion <=> diphosphate(3-) + S-adenosyl-L-methionine + phosphate | intracellular | 2.5.1.6 | MGG_00383 | -
S-Adenosyl-L-methionine:DNA (cytosine-5-)-methyltransferase | H(+) + a DNA 5-methylcytosine + S-adenosyl-L-homocysteine <=> DNA-Cytosines + S-adenosyl-L-methionine | intracellular | 2.1.1.37 | MGG_00889 or MGG_02795 | -
O-acetyl-L-homoserine:hydrogen sulfide S-(3-amino-3-carboxypropyl)transferase | O-acetyl-L-homoserine zwitterion + hydrogen sulfide <=> homocysteine zwitterion + acetate | intracellular | 2.5.1.49, 4.2.99.10, 4.2.99.8 | MGG_07195 or MGG_03583 | -
O-Acetyl-L-homoserine succinate-lyase (adding cysteine) | H(+) + acetate + L-cystathionine dizwitterion <=> L-cysteine zwitterion + O-acetyl-L-homoserine zwitterion | intracellular | 2.5.1.48, 2.5.1.49, 4.2.99.9 | MGG_03583 | -
L-cystathionine cysteine-lyase (deaminating; 2-oxobutanoate-forming) | H2O + L-cystathionine dizwitterion <=> NH4(+) + 2-oxobutanoate + L-cysteine zwitterion | intracellular | 4.4.1.1 | MGG_10380 | -
O-Succinyl-L-homoserine succinate-lyase (deaminating; 2-oxobutanoate-forming) | H(+) + H2O + O-succinyl-L-homoserinate(1-) <=> 2 H(+) + NH4(+) + 2-oxobutanoate + succinate(2-) | intracellular | 2.5.1.48, 4.2.99.9 | MGG_03583 | -
L-Cystine L-Cysteine-lyase (deaminating) | H2O + L-cystine zwitterion <=> NH4(+) + pyruvate + 3-disulfanyl-L-alanine zwitterion | intracellular | 4.4.1.1, 4.4.1.8 | MGG_07074 or MGG_10380 | -
L-Cysteine hydrogen-sulfide-lyase (deaminating; pyruvate-forming) | H2O + L-cysteine zwitterion <=> H(+) + NH4(+) + pyruvate + hydrogen sulfide | intracellular | 4.1.99.1, 4.4.1.1, 4.4.1.8 | MGG_07074 or MGG_10380 | -
L-Methionine:oxygen oxidoreductase (deaminating) | H2O + dioxygen + L-methionine zwitterion <=> NH4(+) + hydrogen peroxide + 4-methylthio-2-oxobutanoate | intracellular | 1.4.3.2 | MGG_09919 | -
1,2-dihydroxy-5-(methylthio)pent-1-en-3-one:oxygen oxidoreductase (formate-forming) | H(+) + 4-methylthio-2-oxobutanoate + formate <=> dioxygen + 1,2-dihydroxy-3-keto-5-methylthiopentene | intracellular | 1.13.11.54 | MGG_06443 | -
1,2-dihydroxy-5-(methylthio)pent-1-en-3-one:oxygen oxidoreductase (formate- and CO-forming) | H(+) + dioxygen + 1,2-dihydroxy-3-keto-5-methylthiopentene <=> H(+) + 3-(methylthio)propionate + carbon monoxide(1+) + formate | intracellular | 1.13.11.53 | MGG_06443 | -
2-hydroxy-5-(methylthio)-3-oxopent-1-enyl phosphate phosphohydrolase | H2O + 5-(methylsulfanyl)-2,3-dioxopentyl phosphate(2-) <=> H(+) + 1,2-dihydroxy-3-keto-5-methylthiopentene + phosphate | intracellular | 3.1.3.77, 3.1.3.87 | MGG_10183 | -
L-Cysteine:oxygen oxidoreductase | H(+) + 3-sulfino-L-alanine <=> dioxygen + L-cysteine zwitterion | intracellular | 1.13.11.20 | MGG_06095 | -
O-Succinyl-L-homoserine succinate-lyase (adding cysteine) | H(+) + succinate(2-) + L-cystathionine dizwitterion <=> L-cysteine zwitterion + O-succinyl-L-homoserinate(1-) | intracellular | 2.5.1.48, 4.2.99.9 | MGG_03583 | -
5-Methyltetrahydrofolate:L-homocysteine S-methyltransferase | L-methionine zwitterion + (6S)-5,6,7,8-tetrahydrofolate <=> homocysteine zwitterion + 5-methyltetrahydrofolate(2-) | intracellular | 2.1.1.13, 2.1.1.14 | MGG_04215 or MGG_06712 or MGG_10852 | -
Trimethylaminoacetate:L-homosysteine S-methyltransferase | homocysteine zwitterion + betaine <=> N,N-dimethylglycine zwitterion + L-methionine zwitterion | intracellular | 2.1.1.5 | MGG_04215 or MGG_06712 or MGG_10852 | -
L-methionine:oxidized-thioredoxin S-oxidoreductase | thioredoxin + L-methionine S-oxide <=> thioredoxin disulfide + H2O + L-methionine zwitterion | intracellular | 1.8.4.13, 1.8.4.14, 1.8.4.5 | MGG_07330 | -
ATP:L-aspartate 4-phosphotransferase | ATP + L-aspartate(1-) <=> 4-phosphonato-L-aspartic acid(2-) + ADP | intracellular | 2.7.2.4 | MGG_11805 | -
S-methyl-5-thio-D-ribulose-1-phosphate hydro-lyase | H2O + 5-(methylsulfanyl)-2,3-dioxopentyl phosphate(2-) <=> S-methyl-5-thio-D-ribulose 1-phosphate(2-) | intracellular | 4.2.1.109 | MGG_01608 | -
S-methyl-5'-thioadenosine:phosphate S-methyl-5-thio-alpha-D-ribosyl-transferase | adenine + S-methyl-5-thio-alpha-D-ribose 1-phosphate(2-) <=> 5'-S-methyl-5'-thioadenosine + phosphate | intracellular | 2.4.2.28 | MGG_06498 | -
S-adenosylmethioninamine:putrescine 3-aminopropyltransferase | H(+) + spermidine(3+) + 5'-S-methyl-5'-thioadenosine <=> putrescine + S-adenosylmethioninaminium | intracellular | 2.5.1.16 | MGG_06197 | -
S-adenosylmethioninamine:spermidine 3-aminopropyltransferase | H(+) + 5'-S-methyl-5'-thioadenosine + spermine(4+) <=> spermidine(3+) + S-adenosylmethioninaminium | intracellular | 2.5.1.16, 2.5.1.22 | MGG_06197 | -